MapMan bin: DNA damage response > homologous recombination repair (HR) > Smc5-Smc6 complex > NSE1-NSE3-NSE4 subcomplex
Species: Asparagus officinalis
Database: MapMan bin assignment (PLAZA 5.0)
Identifier: 14.3.6.2
Parent bin: DNA damage response > homologous recombination repair (HR) > Smc5-Smc6 complex
Child terms with annotated genes: DNA damage response > homologous recombination repair (HR) > Smc5-Smc6 complex > NSE1-NSE3-NSE4 subcomplex > Kleisin-like bridging component NSE4 (3); DNA damage response > homologous recombination repair (HR) > Smc5-Smc6 complex > NSE1-NSE3-NSE4 subcomplex > ubiquitin ligase component NSE1 (1); DNA damage response > homologous recombination repair (HR) > Smc5-Smc6 complex > NSE1-NSE3-NSE4 subcomplex > component NSE3 (1)

DNA damage response > homologous recombination repair (HR) > Smc5-Smc6 complex > NSE1-NSE3-NSE4 subcomplex > Kleisin-like bridging component NSE4 (3):
evm.TU.AsparagusV1_01.208.V1.1, evm.TU.AsparagusV1_05.1463.V1.1, evm.TU.AsparagusV1_05.2400.V1.1

DNA damage response > homologous recombination repair (HR) > Smc5-Smc6 complex > NSE1-NSE3-NSE4 subcomplex > ubiquitin ligase component NSE1 (1):
- evm.TU.AsparagusV1_02.1305.V1.1

DNA damage response > homologous recombination repair (HR) > Smc5-Smc6 complex > NSE1-NSE3-NSE4 subcomplex > component NSE3 (1):
evm.TU.AsparagusV1_03.251.V1.1
